Organism: Miscanthus sinensis
Source: MapMan bin assignment (PLAZA 5.0)

Genes assigned to this bin (16):
Misin01G168000, Misin02G161000, Misin03G207100, Misin04G206200, Misin05G350100, Misin06G344500, Misin07G050000, Misin07G194200, Misin07G381400, Misin08G050400, Misin08G172900, Misin16G083200, Misin17G088200, Misin18G047600, Misin18G230800, MisinT529800

MapMan bin: Cell wall organisation > hemicellulose > arabinogalactan > biosynthesis > beta-1,3-galactosyltransferase
Identifier: 21.2.5.1.1
Parent bin: Cell wall organisation > hemicellulose > arabinogalactan > biosynthesis
